One subsystem of EMBL GEMs Conexibacter woesei DSM 14684, a genome-scale metabolic model of Conexibacter woesei DSM 14684: 9 reactions and 17 genes.
The model file names no subsystems; reactions are grouped by the subsystem or pathway that their identifiers have in BiGG, VMH, KEGG or MetaCyc, so a group may be only a fragment of its pathway.

- Acetate + ATP ⇌ Acetyl phosphate + ADP in the cytosol. Acetate kinase (EC 2.7.2.15), encoded by WP_012936448.1.
- Acetate + ATP + Coenzyme A → Acetyl-CoA + AMP + Diphosphate in the cytosol. Acetyl-CoA synthetase (EC 6.2.1.1), encoded by WP_012932622.1 or WP_012935946.1 or WP_081425604.1 or (WP_012932623.1 and WP_012935690.1).
- Acetaldehyde + Coenzyme A + Nicotinamide adenine dinucleotide ⇌ Acetyl-CoA + H+ + Nicotinamide adenine dinucleotide - reduced in the cytosol. Acetaldehyde dehydrogenase (acetylating) (EC 1.2.1.10), encoded by WP_012931929.1 or WP_012936208.1 or WP_012936298.1.
- Acetol + H+ + Nicotinamide adenine dinucleotide phosphate - reduced → (S)-Propane-1,2-diol + Nicotinamide adenine dinucleotide phosphate in the cytosol. Aldose reductase (acetol), no gene assigned.
- Reduced glutathione + D-Lactaldehyde + Nicotinamide adenine dinucleotide ⇌ H+ + (R)-S-Lactoylglutathione + Nicotinamide adenine dinucleotide - reduced in the cytosol. D-Lactaldehyde NAD+ oxidoreductase (glutathione-formylating), encoded by WP_041730572.1.
- D-Lactate + Nicotinamide adenine dinucleotide ⇌ H+ + Nicotinamide adenine dinucleotide - reduced + Pyruvate in the cytosol. D-lactate dehydrogenase (EC 1.1.1.28), encoded by WP_012932892.1.
- Coenzyme A + H+ + Pyruvate + Flavodoxin (oxidized) - obsolete → Acetyl-CoA + CO2 + Flavodoxin (reduced) - obsolete in the cytosol. Pyruvate flavodoxin oxidoreductase (EC 1.2.7.-, 1.2.7.1), encoded by WP_012933539.1 and WP_041730018.1.
- Acetaldehyde + H+ + Nicotinamide adenine dinucleotide - reduced → Ethanol + Nicotinamide adenine dinucleotide in the cytosol. Alcohol dehydrogenase  reverse rxn  acetaldehyde   ethanol (EC 1.1.1.71), encoded by WP_012936829.1.
- Ethanol + Nicotinamide adenine dinucleotide ⇌ Acetaldehyde + H+ + Nicotinamide adenine dinucleotide - reduced in the cytosol. Alcohol dehydrogenase (ethanol) (EC 1.1.1.71), encoded by WP_012934197.1 or WP_012935098.1 or WP_012936015.1 or WP_012936829.1 or WP_041730572.1.

Subsystem: Pyruvate metabolism